Allosaccharopolyspora coralli E2A

Carbohydrate-active enzymes of this genome, by CAZy family (locus or protein name [GenBank protein]).
Taxonomy ID: 2665642
Lineage: cellular organisms; Bacteria; Bacillati; Actinomycetota; Actinomycetes; Pseudonocardiales; Pseudonocardiaceae; Allosaccharopolyspora
Glycoside Hydrolases (GH) in 36 proteins; GlycosylTransferases (GT) in 44 proteins; Carbohydrate Esterases (CE) in 4 proteins; Carbohydrate-Binding Modules (CBM) in 4 proteins

GH2
  GIY23_13865 (UidA) [QGK70466.1]
  GIY23_08505 [QGK69559.1]
GH3
  GIY23_01460 [QGK71963.1]
GH13
  GIY23_18420 [QGK71233.1]
  GIY23_06130 (fragment) [QGK69170.1]
  GIY23_07580 [QGK69403.1]
  GIY23_11480 [QGK70059.1]
GH15
  GIY23_21620 [QGK71767.1]
  GIY23_01870 (OtsB) [QGK68468.1]
GH18
  GIY23_16405 (fragment) [QGK72346.1]
GH25
  GIY23_10620 [QGK69912.1]
  GIY23_21640 [QGK71771.1]
  GIY23_14810 [QGK72303.1]
GH25+CBM50
  GIY23_02745 [QGK68617.1]
GH32
  GIY23_10035 [QGK69813.1]
GH38
  GIY23_10685 [QGK69924.1]
GH43
  GIY23_14495 [QGK72292.1]
GH84
  GIY23_02240 [QGK71982.1]
GH93
  GIY23_16610 [QGK70923.1]
GH171
  GIY23_01455 [QGK68400.1]
GH172
  GIY23_09395 [QGK69702.1]
  GIY23_03970 [QGK72028.1]
GH178
  GIY23_13425 [QGK70387.1]
GH183
  GIY23_03090 [QGK68676.1]
  GIY23_12015 [QGK70157.1]
GH184
  GIY23_07360 [QGK69369.1]
  GIY23_09400 [QGK69703.1]
  GIY23_15745 (fragment) [QGK70776.1]
GHnc
  GIY23_15990 [QGK70816.1]
  GIY23_03105 [QGK68678.1]
  GIY23_12955 [QGK70311.1]
  GIY23_03545 [QGK72014.1]
  GIY23_21740 [QGK71788.1]
  GIY23_03540 [QGK72013.1]
GHnc+CBM50
  GIY23_02415 [QGK68563.1]
  GIY23_11460 [QGK70055.1]
GT1
  GIY23_19160 (fragment) [QGK72414.1]
  GIY23_11020 [QGK69982.1]
  GIY23_00180 [QGK68207.1]
GT2
  GIY23_10070 [QGK69818.1]
  GIY23_18845 [QGK71305.1]
  GIY23_18790 [QGK71296.1]
  GIY23_19270 [QGK71370.1]
  GIY23_14035 [QGK70492.1]
  GIY23_00680 [QGK71943.1]
  GIY23_15860 [QGK70791.1]
  GIY23_00770 [QGK68292.1]
GT2+GTnc
  GIY23_18885 [QGK72405.1]
  GIY23_00365 [QGK68234.1]
GT4
  GIY23_18855 [QGK71306.1]
  GIY23_02760 [QGK68620.1]
  GIY23_02770 [QGK68621.1]
  GIY23_18850 [QGK72404.1]
  GIY23_20810 [QGK71636.1]
  GIY23_04870 [QGK68959.1]
  GIY23_13435 [QGK70388.1]
  GIY23_21065 (MshA) [QGK71678.1]
  GIY23_18890 [QGK71312.1]
  GIY23_04530 [QGK72045.1]
GT20
  GIY23_01875 [QGK68469.1]
GT28
  GIY23_16475 (MurG) [QGK70897.1]
GT35
  GIY23_17875 (GlgP) [QGK71137.1]
GT39
  GIY23_03075 [QGK71998.1]
GT51
  GIY23_18325 [QGK72391.1]
  GIY23_22315 [QGK71870.1]
  GIY23_01325 [QGK71957.1]
GT53
  GIY23_14030 [QGK72275.1]
  GIY23_11760 [QGK70111.1]
  GIY23_16300 [QGK72341.1]
  GIY23_08800 [QGK72152.1]
  GIY23_00695 [QGK68280.1]
  GIY23_00700 [QGK68281.1]
  GIY23_00755 [QGK68290.1]
GT85
  GIY23_16290 [QGK70869.1]
GT87
  GIY23_22340 [QGK72506.1]
  GIY23_00670 [QGK68278.1]
GT119
  GIY23_16480 (FtsW) [QGK72349.1]
  GIY23_00145 [QGK68201.1]
CE1
  GIY23_14265 (fragment) [QGK72282.1]
CE9
  GIY23_21810 (NagA) [QGK72479.1]
CE14
  GIY23_04250 (MshB) [QGK68858.1]
  GIY23_03830 (McA) [QGK68793.1]
CBM50+CBM50
  GIY23_12885 [QGK70300.1]